Protein biosynthesis > translation initiation > Pre-Initiation Complex (PIC) module > eIF2 Met-tRNA binding factor activity > eIF2 Met-tRNA binding factor complex > eIF2-alpha component activity > regulatory protein (GCN20) of eIF2-alpha kinase activity
Zea mays, MapMan bin assignment (MapMan store resource 537)

Identifier: 17.3.1.2.1.1.4
Parent bin: Protein biosynthesis > translation initiation > Pre-Initiation Complex (PIC) module > eIF2 Met-tRNA binding factor activity > eIF2 Met-tRNA binding factor complex > eIF2-alpha component activity

Genes assigned to this bin (1):
- LOC100192636 (uncharacterized LOC100192636)
